Organism: Mus musculus (translated from human by orthology)

Regulation collected from pathway and interaction resources:
Ar (Androgen receptor) regulates transcription of [this gene product] [HTRIdb; PMID 20610535]

Target: Capsl
Identifier: Q6P8Y1
Protein name: Calcyphosin-like protein